Cobalamin (Cbl) metabolism

Organism: Dictyostelium discoideum
Source: Reactome R-DDI-9759218; GO: cobalamin metabolic process (GO:0009235)

Inferred computationally, by protein orthology, from the curated human pathway; names of forms and residue numbers follow that pathway's proteins.

Evidence (PubMed): 33797888

Part of: Cobalamin (Cbl, vitamin B12) transport and metabolism

Steps in order:

Step 1. MMACHC dealkylates RCbl
Inputs: MMACHC (DDB_G0274205) + GSH + RCbl
Outputs: R-GSH + MMACHC:cob(I)alamin + H+
Takes place in: cytosol
Catalysed by: MMACHC (DDB_G0274205), transferase activity, transferring alkyl or aryl (other than methyl) groups (EC 2.5, 2.5.1)
Where:
  GSH = glutathionate(1-)
  RCbl = R-cob(III)alamin
  R-GSH = S-substituted glutathione(1-)
  MMACHC:cob(I)alamin = complex of MMACHC (DDB_G0274205), B12s
  B12s = cob(I)alamin(1-)
Evidence (PubMed): 19447654, 21697092, 19801555, 16311595
Follows, from another pathway: ABCD4:LMBRD1 transports RCbl from lysosomal lumen to cytosol (in Transport of RCbl within the body)
Followed by: step 2

Step 2. 2 cob(I)alamin + H(+) + NAD(+) => 2 cob(II)alamin + NADH
Inputs: 2 MMACHC:cob(I)alamin + NAD + H+
Outputs: NADH + 2 MMACHC:cob(II)alamin
Takes place in: cytosol
Catalysed by: Protein, oxidoreductase activity (EC 1)
Where:
  MMACHC:cob(II)alamin = complex of B12r, MMACHC (DDB_G0274205)
  B12r = cob(II)alamin
Evidence (PubMed): 4390543, 33797888
Followed by: step 4

Step 3. MMACHC decyanates CNCbl
Inputs: 2 CNCbl + 2 MMACHC (DDB_G0274205) + NADPH + H+
Outputs: 2 MMACHC:cob(II)alamin + 2 HCN + NADP+
Takes place in: cytosol
Catalysed by: MMACHC (DDB_G0274205), cyanocobalamin reductase (cyanide-eliminating) (NADP+) activity (EC 1.16.1.6)
Where:
  CNCbl = cyanocob(III)alamin
  HCN = hydrogen cyanide
Evidence (PubMed): 18779575, 20657474, 21697092
Follows, from another pathway: ABCD4:LMBRD1 transports RCbl from lysosomal lumen to cytosol (in Transport of RCbl within the body)
Followed by: step 4

Step 4. MMACHC:cob(II)alamin binds MMADHC
Inputs: MMADHC (DDB_G0283849) + MMACHC:cob(II)alamin
Outputs: MMACHC:MMADHC:cob(II)alamin
Takes place in: cytosol
Catalysed by: MMADHC (DDB_G0283849), molecular carrier activity
Where:
  MMACHC:MMADHC:cob(II)alamin = complex of MMADHC (DDB_G0283849), MMACHC:cob(II)alamin
Evidence (PubMed): 21071249, 23270877, 33797888, 22832074, 18385497
Followed by: step 9, step 5

Step 5. cob(II)alamin is transferred from MMACHC:MMADHC:cob(II)alamin to MTRR:MTR
Inputs: MMACHC:MMADHC:cob(II)alamin + MTRR:MTR
Outputs: MMADHC (DDB_G0283849) + MTRR:MTR:cob(II)alamin + MMACHC (DDB_G0274205)
Takes place in: cytosol
Catalysed by: MTRR:MTR, molecular carrier activity (active unit: MTRR (DDB_G0286763))
Where:
  MTRR:MTR = complex of MTR:Zn2+, MTRR:FMN:FAD
  MTR:Zn2+ = complex of MTR, Zn2+
  MTRR:FMN:FAD = complex of FAD(3-), MTRR (DDB_G0286763), FMN
  MTRR:MTR:cob(II)alamin = complex of B12r, MTRR:MTR
Evidence (PubMed): 21071249, 17892308, 23270877, 19243433, 33797888, 17477549, 22832074
Followed by: step 6

Step 6. MTRR reduces cob(II)alamin to meCbl
Inputs: 2 MTRR:MTR:cob(II)alamin + 2 SAM + NADPH
Outputs: 2 SAH + 2 MTRR:MTR:MeCbl + NADP+ + H+
Takes place in: cytosol
Catalysed by: MTRR:MTR:cob(II)alamin, [methionine synthase] reductase (NADPH) activity (active unit: MTRR:FMN:FAD) (EC 1.16.1.8)
Where:
  SAM = S-adenosyl-L-methionine zwitterion
  SAH = S-adenosyl-L-homocysteine zwitterion
  MTRR:MTR:MeCbl = complex of MTRR:FMN:FAD, MTR:Zn2+:MeCbl
  MTR:Zn2+:MeCbl = complex of MTR, Zn2+, MeCbl
  MeCbl = methylcobalamin
Evidence (PubMed): 17892308, 12375236, 19243433, 17477549, 10444342, 10978155, 10484769
Followed by: step 7

Step 7. Methionine is reformed
Inputs: MTRR:MTR:MeCbl + HCYS
Outputs: MTRR:MTR:cob(I)alamin + L-Met
Takes place in: cytosol
Catalysed by: MTRR:MTR:MeCbl, methionine synthase activity (active unit: MTR) (EC 2.1.1.13)
Where:
  HCYS = L-homocysteine zwitterion
  MTRR:MTR:cob(I)alamin = complex of MTRR:FMN:FAD, MTR:Zn2+:cob(I)alamin
  MTR:Zn2+:cob(I)alamin = complex of MTR, B12s, Zn2+
  L-Met = L-methionine zwitterion
Evidence (PubMed): 8968737, 10978155
Follows, from another pathway: FPGS-2 transforms 5-methyl-THF to 5-methyl-THFPG (in Metabolism of folate and pterines); MTHFR dimer reduces 5,10-methylene-THFPG to 5-methyl-THFPG (in Metabolism of folate and pterines); AHCY:NAD+ tetramer hydrolyses AdoHcy (in Sulfur amino acid metabolism)
Followed by: step 8
Leads on, in another pathway, to: MAT1A multimers transfer Ado from ATP to L-Met (in Sulfur amino acid metabolism)

Step 8. MTR transfers CH3 group from 5-methyl-THF to cob(I)alamin
Inputs: MTRR:MTR:cob(I)alamin + 5-methyl-THF
Outputs: MTRR:MTR:MeCbl + THF
Takes place in: cytosol
Catalysed by: MTRR:MTR:cob(I)alamin, methionine synthase activity (active unit: MTR) (EC 2.1.1.13)
Where:
  5-methyl-THF = (6S)-5-methyltetrahydrofolate(2-)
  THF = (6S)-5,6,7,8-tetrahydrofolate(2-)
Evidence (PubMed): 8968737

Step 9. MMADHC targets cytosolic cob(II)alamin for entry to mitochondria
Inputs: MMACHC:MMADHC:cob(II)alamin [cytosol]
Outputs: MMADHC (DDB_G0283849) [cytosol] + MMACHC (DDB_G0274205) [cytosol] + B12r [mitochondrial matrix]
Catalysed by: MMACHC:MMADHC:cob(II)alamin [cytosol], molecular carrier activity (active unit: MMADHC (DDB_G0283849))
Evidence (PubMed): 22156578, 33797888, 18385497
Followed by: step 10

Step 10. MMAB adenosylates cob(I)alamin
Inputs: 2 ATP + FADH2 + 2 B12r
Outputs: 2 PPP + 2 AdoCbl + 3 H+ + FAD
Takes place in: mitochondrial matrix
Catalysed by: 3xMMAB, corrinoid adenosyltransferase activity (active unit: MMAB (DDB_G0279905)) (EC 2.5.1.17)
Where:
  PPP = triphosphate ion
  AdoCbl = cobamamide
  3xMMAB = complex of 3 MMAB (DDB_G0279905)
Evidence (PubMed): 15913339, 33797888, 30282455, 18251506, 12438653, 12514191

Participating genes (5): DDB_G0274205, DDB_G0279905, DDB_G0283849, DDB_G0286763, mtr